# Nicotinate and nicotinamide metabolism - Drosophila erecta
KEGG pathway der00760
Organism: Drosophila erecta (Eukaryotes > Animals > Insects > Diptera)
Projected from a reference pathway through KEGG orthologs, so not all of it need apply to this organism.
Class: Metabolism > Metabolism of cofactors and vitamins

## Reactions
- Nicotinate D-ribonucleotide <=> Deamino-NAD+. ATP + Nicotinate D-ribonucleotide <=> Diphosphate + Deamino-NAD+ (R03005, EC 2.7.7.1, 2.7.7.18). Catalysed by nicotinamide mononucleotide adenylyltransferase: Nmnat (6554269).
- Deamino-NAD+ => NAD+. ATP + Deamino-NAD+ + L-Glutamine + H2O <=> AMP + Diphosphate + NAD+ + L-Glutamate (R00257, EC 6.3.5.1). Catalysed by NAD+ synthase (glutamine-hydrolysing): Nadsyn (6551128).
- Nicotinate D-ribonucleotide <=> Nicotinate. Nicotinate D-ribonucleotide + Diphosphate + ADP + Orthophosphate <=> Nicotinate + 5-Phospho-alpha-D-ribose 1-diphosphate + ATP + H2O + H+ (R01724, EC 6.3.4.21). Catalysed by nicotinate phosphoribosyltransferase: Naprt (6541892).
- Nicotinate D-ribonucleotide => Nicotinate D-ribonucleoside. Nicotinate D-ribonucleotide + H2O <=> Nicotinate D-ribonucleoside + Orthophosphate (R03346, EC 3.1.3.5). Catalysed by 5'-nucleotidase: Nt5b (6550129), 6547355; 5'-nucleotidase: 6548189, 6548188, veil (6548190).
- Nicotinate D-ribonucleoside <=> Nicotinate. Nicotinate D-ribonucleoside + Orthophosphate <=> Nicotinate + alpha-D-Ribose 1-phosphate + H+ (R02295, EC 2.4.2.1). Catalysed by purine-nucleoside phosphorylase: 6546500, 6547895.
- NAD+ => Nicotinamide. NAD+ + H2O <=> Nicotinamide + ADP-ribose (R00102, EC 3.2.2.6). Catalysed by NAD(+) hydrolase SARM1: Sarm (6543841).
- Nicotinamide D-ribonucleotide <=> NAD+. ATP + Nicotinamide D-ribonucleotide <=> Diphosphate + NAD+ (R00137, EC 2.7.7.1, 2.7.7.18). Catalysed by nicotinamide mononucleotide adenylyltransferase: Nmnat.
- NAD+ => NADP+. ATP + NAD+ <=> ADP + NADP+ (R00104, EC 2.7.1.23). Catalysed by NAD+ kinase: Nadk2 (6541057), Nadk1b (6549184), Nadk1a (6549186).
- NAD+ => Nicotinamide. NAD+ + Histone N6-acetyl-L-lysine + H2O <=> Nicotinamide + Histone-L-lysine + O-Acetyl-ADP-ribose + H+ (R10633, EC 2.3.1.286). Catalysed by NAD-dependent protein deacetylase sirtuin 1: Sirt1 (6541429); NAD-dependent protein deacetylase sirtuin 2: Sirt2 (6553774); NAD-dependent protein deacetylase/lipoamidase sirtuin 4: Sirt4 (6550958); NAD-dependent protein deacetylase sirtuin 6: Sirt6 (6552052); NAD-dependent protein deacetylase sirtuin 7: Sirt7 (6555088).
- NAD+ => Nicotinamide. NAD+ + Protein N6-acetyl-L-lysine + H2O <=> Nicotinamide + Protein lysine + O-Acetyl-ADP-ribose + H+ (R10634, EC 2.3.1.286). Catalysed by NAD-dependent protein deacetylase sirtuin 1: Sirt1; NAD-dependent protein deacetylase sirtuin 2: Sirt2; NAD-dependent protein deacetylase/lipoamidase sirtuin 4: Sirt4; NAD-dependent protein deacetylase sirtuin 6: Sirt6; NAD-dependent protein deacetylase sirtuin 7: Sirt7.
- Nicotinamide D-ribonucleotide => Nicotinamide-beta-riboside. Nicotinamide D-ribonucleotide + H2O <=> Nicotinamide-beta-riboside + Orthophosphate (R02323, EC 3.1.3.5). Catalysed by 5'-nucleotidase: Nt5b, 6547355; 5'-nucleotidase: 6548189, 6548188, veil.
- Nicotinamide-beta-riboside <=> Nicotinamide. Nicotinamide-beta-riboside + Orthophosphate <=> Nicotinamide + alpha-D-Ribose 1-phosphate (R02294, EC 2.4.2.1). Catalysed by purine-nucleoside phosphorylase: 6546500, 6547895.
